Phytohormone action > auxin > biosynthesis > indole-3-acetamide (IAM) pathway > indole-3-acetamide hydrolase
Malus domestica, MapMan bin assignment (PLAZA 5.0)

Identifier: 11.2.1.2.1
Parent bin: Phytohormone action > auxin > biosynthesis > indole-3-acetamide (IAM) pathway

Genes assigned to this bin (6):
MD00G1147200 MD00G1192400 MD04G1207000 MD12G1220800 MD12G1220900 MD12G1221100
